# C-type natriuretic peptide signaling pathway

Organism: Chinchilla lanigera
Source: Rat Genome Database Pathway Ontology annotations
Evidence codes: ISO sequence orthology

The role of the C-type signaling pathway is not well established. The receptor for the C-type natriuretic peptide, unlike the receptors for the other two types of peptides, is non-guanylyl cyclase receptor that appears to couple to adenylyl cyclase inhibition/phospholipase C activation via Gi family of G-protein.

Genes annotated directly (3):
- Npr2 (natriuretic peptide receptor 2): ISO PMID:16537417
- Nppc (natriuretic peptide C): ISO PMID:15337698; ISO PMID:16537417
- Npr3 (natriuretic peptide receptor 3): ISO PMID:15044621

Identifier: PW:0000473
Parent terms: is a natriuretic peptide signaling pathway
